Glycolysis / Gluconeogenesis - Enterococcus saigonensis
KEGG pathway esg00010
Organism: Enterococcus saigonensis (Prokaryotes > Bacteria > Bacilli > Enterococcus)
Projected from a reference pathway through KEGG orthologs, so not all of it need apply to this organism.
Class: Metabolism > Carbohydrate metabolism

Glycolysis (Embden-Meyerhof pathway), glucose => pyruvate (module M00001, complete in this genome):
(1) alpha-D-Glucose => alpha-D-Glucose 6-phosphate. ATP + alpha-D-Glucose <=> ADP + alpha-D-Glucose 6-phosphate (R01786, EC 2.7.1.2). Catalysed by glucokinase: glcK_1 (EsVE80_08170), glcK_2 (EsVE80_10470).
(2) alpha-D-Glucose 6-phosphate <=> D-Fructose 6-phosphate (R13199, EC 5.3.1.9). Catalysed by glucose-6-phosphate isomerase: pgi (EsVE80_16170).
(3) D-Fructose 6-phosphate => D-Fructose 1,6-bisphosphate. ATP + D-Fructose 6-phosphate <=> ADP + D-Fructose 1,6-bisphosphate (R00756, EC 2.7.1.11). Catalysed by 6-phosphofructokinase 1: pfkA (EsVE80_15950).
(4) D-Fructose 1,6-bisphosphate <=> Glycerone phosphate + D-Glyceraldehyde 3-phosphate (R01068, EC 4.1.2.13). Catalysed by fructose-bisphosphate aldolase, class II: fba (EsVE80_06340).
(5) Glycerone phosphate <=> D-Glyceraldehyde 3-phosphate. D-Glyceraldehyde 3-phosphate <=> Glycerone phosphate (R01015, EC 5.3.1.1). Catalysed by triosephosphate isomerase (TIM): tpiA (EsVE80_17230).
(6) D-Glyceraldehyde 3-phosphate <=> 3-Phospho-D-glyceroyl phosphate. D-Glyceraldehyde 3-phosphate + Orthophosphate + NAD+ <=> 3-Phospho-D-glyceroyl phosphate + NADH + H+ (R01061, EC 1.2.1.12). Catalysed by glyceraldehyde 3-phosphate dehydrogenase (phosphorylating): gap (EsVE80_17250).
(7) 3-Phospho-D-glyceroyl phosphate <=> 3-Phospho-D-glycerate. ATP + 3-Phospho-D-glycerate <=> ADP + 3-Phospho-D-glyceroyl phosphate (R01512, EC 2.7.2.3). Catalysed by phosphoglycerate kinase: pgk (EsVE80_17240).
(8) 3-Phospho-D-glycerate <=> 2-Phospho-D-glycerate. 2-Phospho-D-glycerate <=> 3-Phospho-D-glycerate (R01518, EC 5.4.2.11). Catalysed by 2,3-bisphosphoglycerate-dependent phosphoglycerate mutase: gpmA3 (EsVE80_11710), gpmA (EsVE80_23230).
(9) 2-Phospho-D-glycerate <=> Phosphoenolpyruvate. 2-Phospho-D-glycerate <=> Phosphoenolpyruvate + H2O (R00658, EC 4.2.1.11). Catalysed by enolase 1/2/3: eno2 (EsVE80_03260), eno (EsVE80_17220).
(10) Phosphoenolpyruvate => Pyruvate. ATP + Pyruvate <=> ADP + Phosphoenolpyruvate (R00200, EC 2.7.1.40). Catalysed by pyruvate kinase: pyk (EsVE80_15940).

Gluconeogenesis, oxaloacetate => fructose-6P (module M00003, complete in this genome):
(1) Oxaloacetate => Phosphoenolpyruvate. ATP + Oxaloacetate <=> ADP + Phosphoenolpyruvate + CO2 (R00341, EC 4.1.1.49). Catalysed by phosphoenolpyruvate carboxykinase (ATP): EsVE80_03450.
(2) Phosphoenolpyruvate <=> 2-Phospho-D-glycerate. Reaction R00658 (eno2, eno), as in step 9 of module M00001.
(3) 2-Phospho-D-glycerate <=> 3-Phospho-D-glycerate. Reaction R01518 (gpmA3, gpmA), as in step 8 of module M00001.
(4) 3-Phospho-D-glycerate <=> 3-Phospho-D-glyceroyl phosphate. Reaction R01512 (pgk), as in step 7 of module M00001.
(5) 3-Phospho-D-glyceroyl phosphate <=> D-Glyceraldehyde 3-phosphate. Reaction R01061 (gap), as in step 6 of module M00001.
(6) D-Glyceraldehyde 3-phosphate <=> Glycerone phosphate. Reaction R01015 (tpiA), as in step 5 of module M00001.
(7) Glycerone phosphate + D-Glyceraldehyde 3-phosphate <=> D-Fructose 1,6-bisphosphate. Reaction R01068 (fba), as in step 4 of module M00001.
(8) D-Fructose 1,6-bisphosphate => D-Fructose 6-phosphate. D-Fructose 1,6-bisphosphate + H2O <=> D-Fructose 6-phosphate + Orthophosphate (R00762, EC 3.1.3.11). Catalysed by fructose-1,6-bisphosphatase III: fbp (EsVE80_04110).

Pyruvate oxidation, pyruvate => acetyl-CoA (module M00307, complete in this genome):
(1) Pyruvate + Thiamin diphosphate => 2-(alpha-Hydroxyethyl)thiamine diphosphate. Pyruvate + Thiamin diphosphate <=> 2-(alpha-Hydroxyethyl)thiamine diphosphate + CO2 (R00014, EC 1.2.4.1). Catalysed by pyruvate dehydrogenase E1 component subunit alpha: pdhA (EsVE80_15050); pyruvate dehydrogenase E1 component subunit beta: pdhB (EsVE80_15040).
(2) 2-(alpha-Hydroxyethyl)thiamine diphosphate + Enzyme N6-(lipoyl)lysine <=> [Dihydrolipoyllysine-residue acetyltransferase] S-acetyldihydrolipoyllysine + Thiamin diphosphate (R03270, EC 1.2.4.1). Catalysed by pyruvate dehydrogenase E1 component subunit alpha: pdhA; pyruvate dehydrogenase E1 component subunit beta: pdhB.
(3) [Dihydrolipoyllysine-residue acetyltransferase] S-acetyldihydrolipoyllysine <=> Acetyl-CoA + Enzyme N6-(dihydrolipoyl)lysine. Acetyl-CoA + Enzyme N6-(dihydrolipoyl)lysine <=> CoA + [Dihydrolipoyllysine-residue acetyltransferase] S-acetyldihydrolipoyllysine (R02569, EC 2.3.1.12). Catalysed by pyruvate dehydrogenase E2 component (dihydrolipoyllysine-residue acetyltransferase): aceF (EsVE80_15030).
  Alternative to steps 1-3: Pyruvate => Acetyl-CoA. Pyruvate + CoA + NAD+ <=> Acetyl-CoA + CO2 + NADH + H+ (R00209, EC 1.2.1.104). Catalysed by pyruvate dehydrogenase E1 component subunit alpha: pdhA; pyruvate dehydrogenase E1 component subunit beta: pdhB; dihydrolipoyl dehydrogenase: lpdA (EsVE80_15020); pyruvate dehydrogenase E2 component (dihydrolipoyllysine-residue acetyltransferase): aceF. Alternatively: 2 Reduced ferredoxin + Acetyl-CoA + CO2 + 2 H+ <=> 2 Oxidized ferredoxin + Pyruvate + CoA (R01196, EC 1.2.7.1). Catalysed by pyruvate-ferredoxin/flavodoxin oxidoreductase: EsVE80_11610. Alternatively: Pyruvate + CoA + Oxidized flavodoxin <=> Acetyl-CoA + CO2 + Reduced flavodoxin (R10866, EC 1.2.8.1). Catalysed by pyruvate-ferredoxin/flavodoxin oxidoreductase: EsVE80_11610.
(4) Enzyme N6-(dihydrolipoyl)lysine <=> Enzyme N6-(lipoyl)lysine. Enzyme N6-(dihydrolipoyl)lysine + NAD+ <=> Enzyme N6-(lipoyl)lysine + NADH + H+ (R07618, EC 1.8.1.4). Catalysed by dihydrolipoyl dehydrogenase: lpdA.

Further reactions:
  alpha-D-Glucose <=> beta-D-Glucose (R01602, EC 5.1.3.3). Catalysed by aldose 1-epimerase: galM (EsVE80_16800).
  beta-D-Glucose => beta-D-Glucose 6-phosphate. ATP + beta-D-Glucose <=> ADP + beta-D-Glucose 6-phosphate (R01600, EC 2.7.1.2). Catalysed by glucokinase: glcK_1, glcK_2.
  alpha-D-Glucose 6-phosphate <=> beta-D-Glucose 6-phosphate (R02739, EC 5.3.1.9). Catalysed by glucose-6-phosphate isomerase: pgi.
  alpha-D-Glucose 6-phosphate <=> beta-D-Fructose 6-phosphate (R02740, EC 5.3.1.9). Catalysed by glucose-6-phosphate isomerase: pgi.
  Pyruvate <=> Phosphoenolpyruvate. ATP + Pyruvate + Orthophosphate <=> AMP + Phosphoenolpyruvate + Diphosphate (R00206, EC 2.7.9.1). Catalysed by pyruvate, orthophosphate dikinase: EsVE80_16350.
  Acetaldehyde <=> Acetate. Acetaldehyde + NAD+ + H2O <=> Acetate + NADH + H+ (R00710, EC 1.2.1.3). Catalysed by aldehyde dehydrogenase (NAD+): EsVE80_24090.
  (S)-Lactate <=> Pyruvate. (S)-Lactate + NAD+ <=> Pyruvate + NADH + H+ (R00703, EC 1.1.1.27). Catalysed by L-lactate dehydrogenase: ldh (EsVE80_02550), ldh3 (EsVE80_11640).
  Ethanol <=> Acetaldehyde. Ethanol + NAD+ <=> Acetaldehyde + NADH + H+ (R00754, EC 1.1.1.1). Catalysed by acetaldehyde dehydrogenase / alcohol dehydrogenase: aad (EsVE80_20570).
  D-Glucose 1-phosphate <=> alpha-D-Glucose 6-phosphate (R00959, EC 5.4.2.2). Catalysed by phosphoglucomutase: EsVE80_00250, pgm2 (EsVE80_09050).
  D-Glucose => alpha-D-Glucose 6-phosphate. Protein N(pi)-phospho-L-histidine + D-Glucose <=> Protein histidine + alpha-D-Glucose 6-phosphate (R02738, EC 2.7.1.199). Catalysed by sugar PTS system EIIA component: EsVE80_01300; maltose/glucose PTS system EIICB component: EsVE80_01320, EsVE80_20590.
  Salicin => Salicin 6-phosphate. Protein N(pi)-phospho-L-histidine + Salicin <=> Protein histidine + Salicin 6-phosphate (R04394, EC 2.7.1.-). Catalysed by sugar PTS system EIIA component: EsVE80_01300.
  Salicin 6-phosphate => beta-D-Glucose 6-phosphate. Salicin 6-phosphate + H2O <=> Salicyl alcohol + beta-D-Glucose 6-phosphate (R05134, EC 3.2.1.86). Catalysed by 6-phospho-beta-glucosidase: licH (EsVE80_09000); 6-phospho-beta-glucosidase: EsVE80_00030, EsVE80_00620, EsVE80_01710, EsVE80_02060, celA (EsVE80_06390), ascB (EsVE80_09010), EsVE80_09020, bgla (EsVE80_14130), arb (EsVE80_14430), EsVE80_p1-00530.
  Arbutin => Arbutin 6-phosphate. Protein N(pi)-phospho-L-histidine + Arbutin <=> Protein histidine + Arbutin 6-phosphate (R05132, EC 2.7.1.-). Catalysed by sugar PTS system EIIA component: EsVE80_01300.
  Arbutin 6-phosphate => beta-D-Glucose 6-phosphate. Arbutin 6-phosphate + H2O <=> Hydroquinone + beta-D-Glucose 6-phosphate (R05133, EC 3.2.1.86). Catalysed by 6-phospho-beta-glucosidase: licH; 6-phospho-beta-glucosidase: EsVE80_00030, EsVE80_00620, EsVE80_01710, EsVE80_02060, celA, ascB, EsVE80_09020, bgla, arb, EsVE80_p1-00530.

Modules complete in this genome:
  Glycolysis, core module involving three-carbon compounds (M00002)
  Gluconeogenesis, oxaloacetate => fructose-6P (M00003)
  Glycolysis (Embden-Meyerhof pathway), glucose => pyruvate (M00001)
  Pyruvate oxidation, pyruvate => acetyl-CoA (M00307)
